Lipoprotein biosynthesis (diacylglyceryl transfer) in Shewanella loihica PV-4

Class: Protein modification. Proteins placed by automatic annotation (unreviewed entries).

Member: phosphatidylglycerol--prolipoprotein diacylglyceryl transferase (EC 2.5.1.145). Genes: lgt (Shew_3171, A3QHT9)
  L-cysteinyl-[prolipoprotein] + a 1,2-diacyl-sn-glycero-3-phospho-(1'-sn-glycerol) = an S-1,2-diacyl-sn-glyceryl-L-cysteinyl-[prolipoprotein] + sn-glycerol 1-phosphate + H(+) [RHEA:56712]
